# Coenzyme metabolism > phylloquinone biosynthesis > isochorismate synthase (ICS)

Organism: Sequoiadendron giganteum
Source: MapMan bin assignment (PLAZA 5.0)

Genes assigned to this bin (3):
- SEGI_02517
- SEGI_10147
- SEGI_27806

Identifier: 7.14.2
Parent bin: Coenzyme metabolism > phylloquinone biosynthesis
